One subsystem of AGORA2 Edwardsiella tarda FL6 60, a genome-scale metabolic model of Edwardsiella tarda FL6 60, version 2.01: 21 reactions and 19 genes.

1. 5-deoxyadenosine nuclosidase
   5-Deoxyadenosine + H2O → 5-deoxyribose + Adenine  (cytosol)

2. N-acetylornithine carbamoyltransferase, EC 2.1.3.9
   N(2)-acetyl-L-ornithine + Carbamoyl phosphate → N-Acetyl-L-citrulline + phosphate  (cytosol)
   Genes: 6666666.59001.peg.2942

3. acetylornithine transaminase, EC 2.6.1.11
   N(2)-acetyl-L-ornithine + 2-Oxoglutarate ⇌ 2-acetamido-5-oxopentanoate + L-glutamate  (cytosol)
   Genes: 718251.5.3277_7.peg

4. glutamate 5-kinase, EC 2.7.2.11
   ATP + L-glutamate → ADP + L-Glutamate 5-phosphate  (cytosol)
   Genes: 718251.5.753.peg

5. ornithine transacetylase, EC 2.3.1.35
   N(2)-acetyl-L-ornithine + L-glutamate ⇌ N-acetyl-L-glutamate(2-) + Ornithine  (cytosol)
   Genes: 718251.5.3278.peg

6. acetylglutamate kinase, EC 2.7.2.8
   N-acetyl-L-glutamate(2-) + ATP → N-acetyl-L-gamma-glutamyl phosphate(3-) + ADP  (cytosol)
   Genes: 6666666.59001.peg.3294

7. Adenosylmethionine Decarboxylase, EC 4.1.1.50
   S-Adenosyl-L-methionine + H+ ⇌ S-Adenosylmethioninamine + CO2  (cytosol)

8. arginine decarboxylase, EC 4.1.1.19
   L-arginine + H+ → agmatinium(2+) + CO2  (cytosol)
   Genes: 6666666.59001.peg.2811

9. agmatinase, EC 3.5.3.11
   agmatinium(2+) + H2O → Putrescine + Urea  (cytosol)
   Genes: 6666666.59001.peg.2810

10. L-Erythro-4-Hydroxyglutamate:2-Oxoglutarate Aminotransferase, EC 2.6.1.1
   2-Oxoglutarate + erythro-4-hydroxy-L-glutamate(1-) → 4-hydroxy-2-oxoglutarate(2-) + L-glutamate  (cytosol)
   Genes: 6666666.59001.peg.2257 or 6666666.59001.peg.1185 or 6666666.59001.peg.1952 or 6666666.59001.peg.932

11. 2-dehydro-3-deoxy-phosphogluconate aldolase, EC 4.1.2.14
   4-hydroxy-2-oxoglutarate(2-) ⇌ glyoxylate + Pyruvate  (cytosol)
   Genes: 6666666.59001.peg.1396 and 6666666.59001.peg.1396

12. methylthioadenosine nucleosidase, EC 3.2.2.16
   5-Methylthioadenosine + H2O → 5-Methylthio-D-ribose + Adenine  (cytosol)
   Genes: 6666666.59001.peg.2621 and 6666666.59001.peg.2621

13. L-ProlineNADP+ 5-oxidoreductase, EC 1.5.1.2
   NADP+ + L-proline ⇌ 1-Pyrroline-5-carboxylate + 2 H+ + NADPH  (cytosol)
   Genes: 6666666.59001.peg.3232

14. L-ProlineNAD+ 5-Oxidoreductase, EC 1.5.1.2, 1.5.99.8
   NAD+ + L-proline → 1-Pyrroline-5-carboxylate + 2 H+ + NADH  (cytosol)
   Genes: 6666666.59001.peg.3232

15. Proline Dehydrogenase, EC 1.5.-.-, 1.5.99.8
   FAD + L-proline → 1-Pyrroline-5-carboxylate + FADH2 + H+  (cytosol)
   Genes: 6666666.59001.peg.1552

16. Proline dehydrogenase (trans-4-Hydroxy-L-proline), EC 1.5.99.8
   trans-4-hydroxy-L-proline + FAD ⇌ L-1-Pyrroline-3-hydroxy-5-carboxylate + FADH2 + H+  (cytosol)
   Genes: 6666666.59001.peg.1552

17. Succinylornithine transaminase, EC 2.6.1.81
   2-Oxoglutarate + N2-Succinyl-L-ornithine → L-glutamate + N2-Succinyl-L-glutamate 5-semialdehyde  (cytosol)
   Genes: 6666666.59001.peg.3081

18. Glutathionylspermidine amidase, EC 3.5.1.78
   Glutathionylspermidine + H2O → Reduced glutathione + Spermidine  (cytosol)
   Genes: 6666666.59001.peg.2530 or 6666666.59001.peg.2529

19. Glutathionylspermidine synthetase, EC 6.3.1.8
   ATP + Reduced glutathione + Spermidine → ADP + Glutathionylspermidine + H+ + phosphate  (cytosol)
   Genes: 6666666.59001.peg.2530 or 6666666.59001.peg.2529

20. Spermidine acetyltransferase, EC 2.3.1.57
   Acetyl-CoA + Spermidine → N(1)-acetylspermidinium(2+) + CoA + H+  (cytosol)
   Genes: 6666666.59001.peg.1041

21. Spermidine acetyltransferase (N8), EC 2.3.1.57, 2.6.1.29
   Acetyl-CoA + Spermidine → CoA + H+ + N(8)-acetylspermidinium(2+)  (cytosol)
   Genes: 6666666.59001.peg.1041

Subsystem: Arginine and proline metabolism